[NiFe] hydrogenase maturation in Pseudozobellia thermophila

Class: Protein modification. Proteins placed by automatic annotation (unreviewed entries).

Member. Genes: SAMN04488513_11110 (A0A1M6MV75)
  C-terminal L-cysteinyl-[HypE protein] + carbamoyl phosphate + ATP + H2O = C-terminal S-carboxamide-L-cysteinyl-[HypE protein] + AMP + phosphate + diphosphate + H(+) [RHEA:55636]
